# RNA polymerase - Paraclostridium sordellii
KEGG pathway psor03020
Organism: Paraclostridium sordellii (Prokaryotes > Bacteria > Clostridia > Paraclostridium)
Derived from the reference map by orthology, which does not show that the pathway is active here.
Only part of this genome's gene assignments is listed here.
Class: Genetic Information Processing > Transcription

Genes:
* RSJ16_00925: DNA-directed RNA polymerase subunit alpha [K03040; EC 2.7.7.6]
* RSJ16_00745: DNA-directed RNA polymerase subunit beta [K03043; EC 2.7.7.6]
* RSJ16_00750: DNA-directed RNA polymerase subunit beta' [K03046; EC 2.7.7.6]
* RSJ16_14775: DNA-directed RNA polymerase subunit omega [K03060; EC 2.7.7.6]
